# Histidine metabolism - Candidatus Bandiella euplotis
KEGG pathway bwf00340
Organism: Candidatus Bandiella euplotis (Prokaryotes > Bacteria > Alphaproteobacteria > Bandiella)
The steps and any description are KEGG's general ones. This genome's genes are matched to them by orthology.
Only part of this genome's gene assignments is listed here.
Class: Metabolism > Amino acid metabolism

## Reactions
  L-Glutamate + L-Cysteine => gamma-L-Glutamyl-L-cysteine. ATP + L-Glutamate + L-Cysteine <=> ADP + Orthophosphate + gamma-L-Glutamyl-L-cysteine (R00894, EC 6.3.2.2). Catalysed by glutamate---cysteine ligase: Bandiella_00645.
  L-Histidine => Hercynine. L-Histidine + 3 S-Adenosyl-L-methionine + H+ <=> Hercynine + 3 S-Adenosyl-L-homocysteine (R01169, EC 2.1.1.44). Catalysed by L-histidine Nalpha-methyltransferase: Bandiella_00856.
